Fatty acid reduction for biolumincescence in Neoundibacterium piscinae

Class: Lipid metabolism. Proteins placed by automatic annotation (unreviewed entries).

Member: long-chain-fatty-acyl-CoA reductase (EC 1.2.1.50). Genes: EJG51_013270 (A0A6M4A649)
  a long-chain fatty aldehyde + NADP(+) + CoA = a long-chain fatty acyl-CoA + NADPH + H(+) [RHEA:15437]
